Organism: Pirellulimonas nuda Pla175, genome GCF_007750855.1 (Planctomycetota); 11 of 16 orthologous groups of one pathway present.

- GltA, Citrate synthase (COG0372; EC 2.3.3.16): Pla175_RS01265 (WP_145280545.1, 435 aa)
- AcnA, Aconitase A (COG1048; EC 4.2.1.3): Pla175_RS07120 (WP_231954239.1, 940 aa)
- Icd, Isocitrate dehydrogenase (COG0538; EC 1.1.1.42): Pla175_RS17775 (WP_145288210.1, 416 aa)
- LeuB, Isocitrate dehydrogenase (COG0473; EC 1.1.1.42): Pla175_RS04725 (WP_145281590.1, 356 aa), Pla175_RS04750 (WP_145281600.1, 335 aa), Pla175_RS22715 (WP_145291075.1, 362 aa)
- SucA, 2-oxoglutarate dehydrogenase complex, dehydrogenase (E1) component (COG0567; EC 1.2.4.2): Pla175_RS04435 (WP_145281487.1, 951 aa)
- SucD, Succinyl-CoA synthetase, alpha subunit (COG0074; EC 6.2.1.5): Pla175_RS16865 (WP_145287704.1, 296 aa)
- SucC, Succinyl-CoA synthetase, beta subunit (COG0045; EC 6.2.1.5): Pla175_RS16855 (WP_145287698.1, 395 aa)
- SdhA, Succinate dehydrogenase, flavoprotein subunit (COG1053; EC 1.3.5.1): Pla175_RS24375 (WP_145291694.1, 667 aa)
- SdhB/FrdB, Succinate dehydrogenase, Fe-S protein subunit (COG0479; EC 1.3.5.1): Pla175_RS24370 (WP_145291693.1, 284 aa)
- FumC, Fumarase hydratase, class II (COG0114; EC 4.2.1.2): Pla175_RS00290 (WP_145280174.1, 474 aa)
- Mdh, Malate dehydrogenase (COG0039; EC 1.1.1.37): Pla175_RS08645 (WP_145283215.1, 313 aa), Pla175_RS20305 (WP_145289739.1, 301 aa)
Not found in this genome: AcnB (COG1049), IcdM (COG2838), TtdA (COG1951), FumA (COG1838), AllD (COG2055)

Pathway or system: TCA cycle.
